Central Metabolism in Thiorhodococcus drewsii AZ1
Subsystem of EMBL GEMs Thiorhodococcus drewsii AZ1, a genome-scale metabolic model of Thiorhodococcus drewsii AZ1. It holds 4 reactions and 5 genes.
The model file names no subsystems; reactions are grouped by the subsystem or pathway that their identifiers have in BiGG, VMH, KEGG or MetaCyc, so a group may be only a fragment of its pathway.

reaction | equation | compartment | EC | gene rule | PMID
Isobutyryl-CoA mutase | Butanoyl-CoA <=> Isobutyryl-CoA | cytosol | 5.4.99.13 | - | -
Pyruvate synthase | CoA + Pyruvate + Ferredoxin (oxidized form 4:2) => Acetyl-CoA + CO2 + H+ + Ferredoxin (reduced form 4:2) | cytosol | - | WP_007041124.1 | -
Pyruvate,phosphate dikinase. | ATP + Phosphate + Pyruvate => AMP + H+ + Phosphoenolpyruvate + Diphosphate | cytosol | 2.7.9.1 | WP_007041263.1 | -
Ribulose-bisphosphate carboxylase | CO2 + H2O + D-Ribulose 1,5-bisphosphate => 2 3-Phospho-D-glycerate + 2 H+ | cytosol | 4.1.1.39 | WP_007041869.1 or (WP_007038726.1 and WP_007042722.1) | -

Genes: WP_007041124.1, WP_007041263.1, WP_007041869.1, WP_007038726.1, WP_007042722.1